Cobalamin transport and metabolism - Pseudomonas tolaasii
KEGG pathway ptol04980
Organism: Pseudomonas tolaasii (Prokaryotes > Bacteria > other Gammaproteobacteria > Pseudomonas)
Projected from a reference pathway through KEGG orthologs, so not all of it need apply to this organism.
Only part of this genome's gene assignments is listed here.
Class: Organismal Systems > Digestive system

[Genes]
- metH (I7845_11880): 5-methyltetrahydrofolate--homocysteine methyltransferase [K00548; EC 2.1.1.13]
